Organism: Eucalyptus grandis
Source: MapMan bin assignment (PLAZA 5.0)

Genes assigned to this bin (1):
- LOC104422756 (naringenin,2-oxoglutarate 3-dioxygenase)

MapMan bin: Secondary metabolism > phenolics > flavonoid biosynthesis > dihydroflavonols > flavanone 3-hydroxylase
Identifier: 9.2.2.5.3
Parent bin: Secondary metabolism > phenolics > flavonoid biosynthesis > dihydroflavonols
